NAD(+) biosynthesis in Chryseobacterium mucoviscidosis

Class: Cofactor biosynthesis. Proteins placed by automatic annotation (unreviewed entries).

Sub-pathway: iminoaspartate from L-aspartate (oxidase route)
Step 1 of 1: L-aspartate oxidase (EC 1.4.3.16). Genes: B0E34_08540 (A0A202C316)
  L-aspartate + O2 = iminosuccinate + H2O2 [RHEA:25876]

Sub-pathway: nicotinate D-ribonucleotide from nicotinate
Step 1 of 1: nicotinate phosphoribosyltransferase (EC 6.3.4.21). Genes: pncB (B0E34_02610, A0A202CCI4)
  5-phospho-alpha-D-ribose 1-diphosphate + nicotinate + ATP + H2O = nicotinate beta-D-ribonucleotide + ADP + phosphate + diphosphate [RHEA:36163]

Sub-pathway: deamido-NAD(+) from nicotinate D-ribonucleotide
Step 1 of 1: nicotinate-nucleotide adenylyltransferase (EC 2.7.7.18). Genes: nadD (B0E34_06260, A0A202C6B3)
  nicotinate beta-D-ribonucleotide + ATP + H(+) = deamido-NAD(+) + diphosphate [RHEA:22860]

Sub-pathway: NAD(+) from deamido-NAD(+) (ammonia route)
Step 1 of 1: NAD(+) synthase (EC 6.3.1.5). Genes: B0E34_09990 (A0A202C175)
  deamido-NAD(+) + NH4(+) + ATP = AMP + diphosphate + NAD(+) + H(+) [RHEA:21188]

Sub-pathway: quinolinate from iminoaspartate
Step 1 of 1: quinolinate synthase (EC 2.5.1.72). Genes: nadA (B0E34_19930, A0A202BQZ7)
  iminosuccinate + dihydroxyacetone phosphate = quinolinate + phosphate + 2 H2O + H(+) [RHEA:25888]

Not placed at a step:
Other members. Genes: B0E34_08530 (A0A202C3B5)
